Organism: Actinidia chinensis
Source: MapMan bin assignment (PLAZA 5.0)

Genes assigned to this bin (2):
- Actinidia34081
- Actinidia32893

MapMan bin: Photosynthesis > photophosphorylation > cytochrome b6/f complex > assembly > CCB cytochrome b6 maturation system (system IV) > assembly factor (CCB2)
Identifier: 1.1.2.9.1.2
Parent bin: Photosynthesis > photophosphorylation > cytochrome b6/f complex > assembly > CCB cytochrome b6 maturation system (system IV)
